# Coenzyme metabolism > molybdenum cofactor biosynthesis > modification > molybdopterin sulfurase (ABA3)

Organism: Aquilegia oxysepala
Source: MapMan bin assignment (PLAZA 5.0)

Genes assigned to this bin (1):
- Aqoxy1G01551_Aqoxy1G01552

Identifier: 7.1.4.1
Parent bin: Coenzyme metabolism > molybdenum cofactor biosynthesis > modification
